A KEGG organism pathway
Organism: Candidatus Phytoplasma mali (Prokaryotes > Bacteria > Mycoplasmatota > Phytoplasma)
Projected from a reference pathway through KEGG orthologs, so not all of it need apply to this organism.
Only part of this genome's gene assignments is listed here.

## Reaction sequence 1
Step 1: Pyruvate + Thiamin diphosphate => 2-(alpha-Hydroxyethyl)thiamine diphosphate. Pyruvate + Thiamin diphosphate <=> 2-(alpha-Hydroxyethyl)thiamine diphosphate + CO2 (R00014, EC 1.2.4.1). Catalysed by pyruvate dehydrogenase E1 component subunit alpha: acoA (ATP_00156); pyruvate dehydrogenase E1 component subunit beta: acoB (ATP_00155).
Step 2: 2-(alpha-Hydroxyethyl)thiamine diphosphate + Enzyme N6-(lipoyl)lysine <=> [Dihydrolipoyllysine-residue acetyltransferase] S-acetyldihydrolipoyllysine + Thiamin diphosphate (R03270, EC 1.2.4.1). Catalysed by pyruvate dehydrogenase E1 component subunit alpha: acoA; pyruvate dehydrogenase E1 component subunit beta: acoB.
Step 3: [Dihydrolipoyllysine-residue acetyltransferase] S-acetyldihydrolipoyllysine => Acetyl-CoA + Enzyme N6-(dihydrolipoyl)lysine. Acetyl-CoA + Enzyme N6-(dihydrolipoyl)lysine <=> CoA + [Dihydrolipoyllysine-residue acetyltransferase] S-acetyldihydrolipoyllysine (R02569, EC 2.3.1.12). Catalysed by pyruvate dehydrogenase E2 component (dihydrolipoyllysine-residue acetyltransferase): aceF (ATP_00154).
* Alternative to steps 1-3: Pyruvate => Acetyl-CoA. Pyruvate + CoA + NAD+ <=> Acetyl-CoA + CO2 + NADH + H+ (R00209, EC 1.2.1.104). Catalysed by pyruvate dehydrogenase E1 component subunit alpha: acoA; pyruvate dehydrogenase E1 component subunit beta: acoB; dihydrolipoyl dehydrogenase: lpd (ATP_00153); pyruvate dehydrogenase E2 component (dihydrolipoyllysine-residue acetyltransferase): aceF.
Step 4: Enzyme N6-(dihydrolipoyl)lysine <=> Enzyme N6-(lipoyl)lysine. Enzyme N6-(dihydrolipoyl)lysine + NAD+ <=> Enzyme N6-(lipoyl)lysine + NADH + H+ (R07618, EC 1.8.1.4). Catalysed by dihydrolipoyl dehydrogenase: lpd.

## Further reactions
* Dihydrolipoylprotein <=> Lipoylprotein. Dihydrolipoylprotein + NAD+ <=> Lipoylprotein + NADH + H+ (R03815, EC 1.8.1.4). Catalysed by dihydrolipoyl dehydrogenase: lpd.
* (R)-Lipoate => Lipoyl-AMP. ATP + (R)-Lipoate <=> Diphosphate + Lipoyl-AMP (R07770, EC 6.3.1.20). Catalysed by lipoate---protein ligase: lplA (ATP_00208).
* Octanoic acid => [Lipoyl-carrier protein E2]-N6-octanoyl-L-lysine. ATP + Octanoic acid + Lipoyl-carrier protein E2 <=> [Lipoyl-carrier protein E2]-N6-octanoyl-L-lysine + AMP + Diphosphate (R12429, EC 6.3.1.20). Catalysed by lipoate---protein ligase: lplA.
* (R)-Lipoate => Lipoylprotein. ATP + (R)-Lipoate + Glycine cleavage system H <=> Lipoylprotein + AMP + Diphosphate (R12433, EC 6.3.1.20). Catalysed by lipoate---protein ligase: lplA.
* Dihydrolipoate => Dihydrolipoyl-AMP. ATP + Dihydrolipoate <=> Dihydrolipoyl-AMP + Diphosphate (R12434). Catalysed by lipoate---protein ligase: lplA.
* (R)-Lipoate => Enzyme N6-(lipoyl)lysine. ATP + (R)-Lipoate + Lipoyl-carrier protein E2 <=> Enzyme N6-(lipoyl)lysine + AMP + Diphosphate (R12449, EC 6.3.1.20). Catalysed by lipoate---protein ligase: lplA.

The pathway described above: Lipoic acid metabolism - Candidatus Phytoplasma mali
KEGG pathway pml00785
Class: Metabolism > Metabolism of cofactors and vitamins

## Modules complete in this genome
* Pyruvate oxidation, pyruvate => acetyl-CoA (M00307)
